Pyridoxal 5'-phosphate salvage in Desulfobulbus oralis

Class: Cofactor metabolism. Proteins placed by automatic annotation (unreviewed entries).

Other members. Genes: CAY53_03005 (A0A2L1GLT8)
